Pathway: Melanogenesis - Indicator indicator (greater honeyguide)
KEGG pathway iin04916
Organism: Indicator indicator (greater honeyguide) (Eukaryotes > Animals > Birds > other Telluraves)
Derived from the reference map by orthology, which does not show that the pathway is active here.
Only part of this genome's gene assignments is listed here.
Class: Organismal Systems > Endocrine system

## Interactions and regulation (reference wiring, genes placed by orthology)
Key: -> activation, -| inhibition, => induced expression, =| repressed expression, --- binding, -+- dissociation, ..> indirect effect, -/- lost interaction, ... state change.
GNAS -> ADCY1 group (ADCY1, ADCY2, ADCY3, ADCY5, ADCY6, ADCY7, ADCY8, ADCY9)
WNT2B group (WNT2B, WNT2, WNT4, WNT5B, WNT5A, WNT6, WNT10A, WNT11, WNT16, WNT1, 128972592 [WNT11]) -> FZD2 group (FZD2, FZD3, FZD4, FZD5, FZD8, FZD6, FZD7, FZD1, FZD10, FZD9) (phosphorylation)
FZD2 group -> 128979568 [GNAQ] (phosphorylation)
128979568 [GNAQ] -> DVL3/DVL1 (phosphorylation)
DVL3/DVL1 -| GSK3B
GSK3B -| CTNNB1 (phosphorylation)
CTNNB1 -> TCF7
TCF7 => MITF
PRKACB -> the complex of EP300/CREBBP + CREB1 group (CREB1, CREB3L2, CREB3L3, CREB3L1) (phosphorylation)
the complex of EP300/CREBBP + CREB1 group => MITF
KIT -> KRAS/NRAS
KRAS/NRAS -> RAF1
RAF1 -> MAP2K1/MAP2K2 (phosphorylation)
MAP2K1/MAP2K2 -> MAPK1 (phosphorylation)
MAPK1 -> MITF (phosphorylation)
MITF => TYR; TYRP1; DCT
GNAI2/128980971 [GNAI] -> PLCB1/PLCB4/PLCB2
PLCB1/PLCB4/PLCB2 is linked to CALML4 group (CALML4, CALM2, CALM1, 128981011 [CALM]) via Calcium cation
PLCB1/PLCB4/PLCB2 is linked to PRKCA/PRKCB via Diacylglycerol
CALML4 group -> CAMK2G/CAMK2A/CAMK2D
PRKCA/PRKCB ..> PRKACB
PRKCB -> TYR (phosphorylation)

## Genes
WNT2B (128978193): wingless-type MMTV integration site family, member 2 [K00182]
WNT2 (128980832): wingless-type MMTV integration site family, member 2 [K00182]
WNT4 (128977527): wingless-type MMTV integration site family, member 4 [K00408]
WNT5B (128971118): wingless-type MMTV integration site family, member 5 [K00444]
WNT5A (128971599): wingless-type MMTV integration site family, member 5 [K00444]
WNT6 (128967140): wingless-type MMTV integration site family, member 6 [K00445]
TYR (128970907): tyrosinase [K00505; EC 1.14.18.1]
TYRP1 (128979960): tyrosinase-related protein 1 [K00506; EC 1.14.18.-]
WNT10A (128967000): wingless-type MMTV integration site family, member 10 [K01357]
WNT11 (128971639): wingless-type MMTV integration site family, member 11 [K01384]
128972592: wingless-type MMTV integration site family, member 11 [K01384]
WNT16 (128981053): wingless-type MMTV integration site family, member 16 [K01558]
DCT (128967869): dopachrome tautomerase [K01827; EC 5.3.3.12]
CTNNB1 (128970032): catenin beta 1 [K02105]
CALML4 (128971979): calmodulin [K02183]
CALM2 (128977364): calmodulin [K02183]
128981011: calmodulin [K02183]
CALM1 (128981400): calmodulin [K02183]
FZD2 (128978459): frizzled 2 [K02235]
FZD3 (128968812): frizzled 3 [K02329]
DVL3 (128970627): segment polarity protein dishevelled [K02353]
DVL1 (128977382): segment polarity protein dishevelled [K02353]
FZD4 (128980868): frizzled 4 [K02354]
FZD5 (128967293): frizzled 5/8 [K02375]
FZD8 (128973821): frizzled 5/8 [K02375]
FZD6 (128970231): frizzled 6 [K02376]
FZD7 (128966880): frizzled 1/7 [K02432]
FZD1 (128969806): frizzled 1/7 [K02432]
TCF7 (128973197): transcription factor 7 [K02620]
PRKCA (128976680): classical protein kinase C alpha type [K02677; EC 2.7.11.13]
FZD10 (128975632): frizzled 9/10 [K02842]
FZD9 (128976783): frizzled 9/10 [K02842]
GSK3B (128981580): glycogen synthase kinase 3 beta [K03083; EC 2.7.11.26]
WNT1 (128979001): wingless-type MMTV integration site family, member 1 [K03209]
PRKACB (128969318): protein kinase A [K04345; EC 2.7.11.11]
RAF1 (128971760): RAF proto-oncogene serine/threonine-protein kinase [K04366; EC 2.7.11.1]
MAP2K1 (128972032): mitogen-activated protein kinase kinase 1 [K04368; EC 2.7.12.2]
MAP2K2 (128978293): mitogen-activated protein kinase kinase 2 [K04369; EC 2.7.12.2]
MAPK1 (128975794): mitogen-activated protein kinase 1/3 [K04371; EC 2.7.11.24]
EP300 (128971475): E1A/CREB-binding protein [K04498; EC 2.3.1.48]
CREBBP (128974665): E1A/CREB-binding protein [K04498; EC 2.3.1.48]
CAMK2G (128968272): calcium/calmodulin-dependent protein kinase (CaM kinase) II [K04515; EC 2.7.11.17]
CAMK2A (128973188): calcium/calmodulin-dependent protein kinase (CaM kinase) II [K04515; EC 2.7.11.17]
CAMK2D (128975516): calcium/calmodulin-dependent protein kinase (CaM kinase) II [K04515; EC 2.7.11.17]
GNAI2 (128971683): guanine nucleotide-binding protein G(i) subunit alpha [K04630]
128980971: guanine nucleotide-binding protein G(i) subunit alpha [K04630]
GNAS (128975219): guanine nucleotide-binding protein G(s) subunit alpha [K04632]
128979568: guanine nucleotide-binding protein G(q) subunit alpha [K04634]
KIT (128968714): proto-oncogene tyrosine-protein kinase Kit [K05091; EC 2.7.10.1]
POMC (128969167): proopiomelanocortin [K05228]
PLCB1 (128969111): phosphatidylinositol phospholipase C, beta [K05858; EC 3.1.4.11]
PLCB4 (128969134): phosphatidylinositol phospholipase C, beta [K05858; EC 3.1.4.11]
PLCB2 (128974071): phosphatidylinositol phospholipase C, beta [K05858; EC 3.1.4.11]
CREB1 (128967264): cyclic AMP-responsive element-binding protein 1 [K05870]
KRAS (128971257): GTPase KRas [K07827]
NRAS (128978118): GTPase NRas [K07828]
ADCY1 (128969980): adenylate cyclase 1 [K08041; EC 4.6.1.1]
ADCY2 (128967457): adenylate cyclase 2 [K08042; EC 4.6.1.1]
ADCY3 (128968844): adenylate cyclase 3 [K08043; EC 4.6.1.1]
ADCY5 (128966860): adenylate cyclase 5 [K08045; EC 4.6.1.1]
ADCY6 (128979024): adenylate cyclase 6 [K08046; EC 4.6.1.1]
ADCY7 (128973507): adenylate cyclase 7 [K08047; EC 4.6.1.1]
ADCY8 (128970162): adenylate cyclase 8 [K08048; EC 4.6.1.1]
ADCY9 (128974533): adenylate cyclase 9 [K08049; EC 4.6.1.1]
CREB3L2 (128971217): cyclic AMP-responsive element-binding protein 3 [K09048]
CREB3L3 (128978256): cyclic AMP-responsive element-binding protein 3 [K09048]
CREB3L1 (128981635): cyclic AMP-responsive element-binding protein 3 [K09048]
MITF (128971827): microphthalmia-associated transcription factor [K09455]
EDN1 (128967625): endothelin-1 [K16366]
PRKCB (128974659): classical protein kinase C beta type [K19662; EC 2.7.11.13]
